Synthesis of substrates in N-glycan biosythesis

Organism: Saccharomyces cerevisiae
Source: Reactome R-SCE-446219

Inferred computationally, by protein orthology, from the curated human pathway; names of forms and residue numbers follow that pathway's proteins.

Part of: Biosynthesis of the N-glycan precursor (dolichol lipid-linked oligosaccharide, LLO) and transfer to a nascent protein
Contains the pathways:
- Synthesis of UDP-N-acetyl-glucosamine
- Synthesis of dolichyl-phosphate
- Synthesis of dolichyl-phosphate-glucose
- Synthesis of GDP-mannose

PMID: 18597486

Genes (sub-pathways included) (19): ALG5, DFG10, EMI2, GFA1, GLK1, GNA1, HXK1, HXK2, MVD1, NGK1, NUS1, PCM1, PMI40, QRI1, RER2, SEC53, SEC59, YKL107W, YMR085W